One subsystem of Dekkera_bruxellensis (Yeast-Species-GEMs, models), a genome-scale metabolic model of Brettanomyces bruxellensis: 23 reactions and 20 genes.

1. 2-aceto-2-hydroxybutanoate synthase, EC 2.2.1.6
   2-oxobutanoate + H+ + pyruvate => (S)-2-acetyl-2-hydroxybutanoate + CO2  (mitochondrion)
   Genes: (A0A3F2XZB1_DEKBR and A0A3F2Y878_DEKBR) or A0A3F2Y878_DEKBR
   KEGG R08648; MetaNetX MNXR95260

2. ketol-acid reductoisomerase (2-aceto-2-hydroxybutanoate), EC 1.1.1.86
   (S)-2-acetyl-2-hydroxybutanoate + H+ + NADPH => (2R,3R)-2,3-dihydroxy-3-methylpentanoate + NADP(+)  (mitochondrion)
   Genes: A0A3F2Y1I7_DEKBR
   MetaNetX MNXR100902

3. dihydroxy-acid dehydratase (2,3-dihydroxy-3-methylpentanoate), EC 4.2.1.9
   (2R,3R)-2,3-dihydroxy-3-methylpentanoate => (S)-3-methyl-2-oxopentanoate + H2O  (mitochondrion)
   Genes: Dekkera_bruxellensis@Seq_4064
   KEGG R05070; MetaNetX MNXR97359

4. isoleucine transaminase, EC 2.6.1.42
   2-oxoglutarate + L-isoleucine <=> (S)-3-methyl-2-oxopentanoate + L-glutamate  (mitochondrion)
   Genes: A0A3F2Y400_DEKBR
   KEGG R02199; MetaNetX MNXR96228

5. leucine transaminase, EC 2.6.1.42
   2-oxoglutarate + L-leucine <=> 4-methyl-2-oxopentanoate + L-glutamate  (mitochondrion)
   Genes: A0A3F2Y400_DEKBR
   KEGG R01090; MetaNetX MNXR96229

6. valine transaminase, mitochondiral, EC 2.6.1.42
   2-oxoglutarate + L-valine <=> 3-methyl-2-oxobutanoate + L-glutamate  (mitochondrion)
   Genes: A0A3F2Y400_DEKBR
   KEGG R01214; MetaNetX MNXR96230

7. 3-methyl-2-oxobutanoate hydroxymethyltransferase, EC 2.1.2.11
   3-methyl-2-oxobutanoate + 5,10-methylenetetrahydrofolate + H2O => 2-dehydropantoate + THF  (mitochondrion)
   Genes: Dekkera_bruxellensis@Seq_4437
   KEGG R01226; MetaNetX MNXR101702

8. 2-dehydropantoate 2-reductase, EC 1.1.1.169
   2-dehydropantoate + H+ + NADPH => (R)-pantoate + NADP(+)  (cytoplasm)
   Genes: A0A3F2XXX4_DEKBR
   KEGG R02472; MetaNetX MNXR97779

9. pantothenate synthase, EC 6.3.2.1
   (R)-pantoate + ATP + beta-alanine => (R)-pantothenate + AMP + diphosphate + H+  (cytoplasm)
   Genes: Dekkera_bruxellensis@Seq_2100 or A0A3F2Y5M7_DEKBR or Dekkera_bruxellensis@Seq_5165 or Dekkera_bruxellensis@Seq_5221 or A0A3F2Y3X5_DEKBR
   KEGG R02473; MetaNetX MNXR102345

10. pantothenate kinase, EC 2.7.1.33
   (R)-pantothenate + ATP => (R)-4'-phosphopantothenic acid + ADP + H+  (cytoplasm)
   Genes: Dekkera_bruxellensis@Seq_1808
   KEGG R03018; MetaNetX MNXR103050

11. phosphopantothenate-cysteine ligase, EC 6.3.2.5
   (R)-4'-phosphopantothenic acid + CTP + L-cysteine => CMP + diphosphate + H+ + N-[(R)-4-phosphonopantothenoyl]-L-cysteine  (cytoplasm)
   Genes: A0A3F2XYH0_DEKBR
   KEGG R04231; MetaNetX MNXR103119

12. phosphopantothenoylcysteine decarboxylase, EC 4.1.1.36
   H+ + N-[(R)-4-phosphonopantothenoyl]-L-cysteine => CO2 + pantetheine 4'-phosphate  (cytoplasm)
   Genes: (A0A3F2XXW2_DEKBR and A0A3F2Y5S4_DEKBR) or A0A3F2XXW2_DEKBR
   KEGG R03269; MetaNetX MNXR103098

13. pantetheine-phosphate adenylyltransferase, EC 2.7.7.3
   ATP + H+ + pantetheine 4'-phosphate => 3'-dephospho-CoA + diphosphate  (cytoplasm)
   Genes: A0A3F2Y4V5_DEKBR
   KEGG R03035; MetaNetX MNXR95892

14. 2-oxo-4-methyl-3-carboxypentanoate decarboxylation, EC 2.6.1.42
   (2S)-2-isopropyl-3-oxosuccinate + H+ => 4-methyl-2-oxopentanoate + CO2  (cytoplasm)
   Genes: A0A3F2Y400_DEKBR
   KEGG R01652; MetaNetX MNXR102180

15. leucine transaminase, EC 2.6.1.42
   2-oxoglutarate + L-leucine <=> 4-methyl-2-oxopentanoate + L-glutamate  (cytoplasm)
   Genes: A0A3F2Y400_DEKBR
   KEGG R01090; MetaNetX MNXR96229

16. isoleucine transaminase, EC 2.6.1.42
   2-oxoglutarate + L-isoleucine <=> (S)-3-methyl-2-oxopentanoate + L-glutamate  (cytoplasm)
   Genes: A0A3F2Y400_DEKBR
   KEGG R02199; MetaNetX MNXR96228

17. valine transaminase, EC 2.6.1.42
   2-oxoglutarate + L-valine <=> 3-methyl-2-oxobutanoate + L-glutamate  (cytoplasm)
   Genes: A0A3F2Y400_DEKBR
   KEGG R01214; MetaNetX MNXR96230

18. 2-oxo-4-methyl-3-carboxypentanoate decarboxylation, EC 2.6.1.42
   (2S)-2-isopropyl-3-oxosuccinate + H+ => 4-methyl-2-oxopentanoate + CO2  (mitochondrion)
   Genes: A0A3F2Y400_DEKBR
   KEGG R01652; MetaNetX MNXR102180

19. acetolactate synthase, EC 2.2.1.6
   H+ + 2 pyruvate => 2-acetyllactic acid + CO2  (mitochondrion)
   Genes: (A0A3F2XZB1_DEKBR and A0A3F2Y878_DEKBR) or A0A3F2Y878_DEKBR
   KEGG R00006; MetaNetX MNXR106335

20. acetohydroxy acid isomeroreductase, EC 1.1.1.86
   2-acetyllactic acid + H+ + NADPH => (R)-2,3-dihydroxy-3-methylbutanoate + NADP(+)  (mitochondrion)
   Genes: A0A3F2Y1I7_DEKBR

21. dihydroxy-acid dehydratase (2,3-dihydroxy-3-methylbutanoate), EC 4.2.1.9
   (R)-2,3-dihydroxy-3-methylbutanoate => 3-methyl-2-oxobutanoate + H2O  (mitochondrion)
   Genes: Dekkera_bruxellensis@Seq_4064
   KEGG R04441; MetaNetX MNXR97358

22. dephospho-CoA kinase, EC 2.7.1.24
   3'-dephospho-CoA + ATP => ADP + CoA + H+  (mitochondrion)
   Genes: A0A3F2Y6M6_DEKBR
   KEGG R00130; MetaNetX MNXR97762

23. L-aminoadipate-semialdehyde dehydrogenase (NADPH), EC 1.2.1.31, 1.2.1.95, 2.7.8.7
   ATP + H+ + L-2-aminoadipate + NADPH => AMP + diphosphate + L-allysine + NADP(+)  (cytoplasm)
   Genes: A0A3F2XX74_DEKBR and Dekkera_bruxellensis@Seq_4316
   MetaNetX MNXR95156

Subsystem: Pantothenate and CoA biosynthesis